arginine dependent acid resistance

Organism: Yersinia pestis CO92
Source: YPES214092Cyc 21.5 (computationally predicted pathway/genome database)

Reaction steps:
1. H+ + L-arginine => CO2 + agmatine (EC 4.1.1.19; ARGDECARBOX-RXN)
   enzyme: arginine decarboxylase, encoded by speA (YPO0929)

Genes (1): speA

Identifier: PWY0-1299
Pathway class: Acid Resistance
Evidence: computational
